One subsystem of Path2Models BMID000000140479, a genome-scale metabolic model of Pyrobaculum calidifontis (strain JCM 11548 / VA1): 11 reactions and 10 genes.
The model assigns no subsystems; reactions are grouped by the KEGG pathway of their KEGG reaction, so a group may be only a fragment of its pathway. Arrows are two-way because the pipeline did not curate directions.

1. S-adenosylmethioninamine:spermidine 3-aminopropyltransferase, EC 2.5.1.16, 2.5.1.22
   H(+) + 5'-S-methyl-5'-thioadenosine + spermine(4+) <=> spermidine(3+) + S-adenosylmethioninaminium  (intracellular)
   Genes: speE

2. S-adenosylmethioninamine:putrescine 3-aminopropyltransferase, EC 2.5.1.16
   H(+) + spermidine(3+) + 5'-S-methyl-5'-thioadenosine <=> putrescine + S-adenosylmethioninaminium  (intracellular)
   Genes: speE or MetaCyc_GIX2_791_MONOMER

3. S-adenosylmethioninamine:cadaverine 3-aminopropyltransferase, EC 2.5.1.16
   H(+) + 5'-S-methyl-5'-thioadenosine + aminopropylcadaverine <=> S-adenosylmethioninaminium + cadaverine  (intracellular)
   Genes: speE

4. (5-Glutamyl)-peptide:amino-acid 5-glutamyltransferase, EC 2.3.2.2
   H2O + R-S-Glutathione <=> H(+) + R-S-Cysteinylglycine + L-glutamate  (intracellular)
   Genes: PCAL_RS09080

5. R04951, EC 3.4.11.1, 3.4.11.2, 3.4.11.23, 3.4.13.-
   H2O + R-S-Cysteinylglycine <=> S-alkyl-L-cysteine + glycine  (intracellular)
   Genes: PCAL_RS03260

6. L-cysteinylglycine dipeptidase, EC 3.4.11.1, 3.4.11.2, 3.4.11.23, 3.4.13.-, 3.4.13.18, 3.4.13.3
   H2O + L-cysteinylglycine <=> glycine + L-cysteine zwitterion  (intracellular)
   Genes: PCAL_RS03260

7. glutathione gamma-glutamylaminopeptidase, EC 2.3.2.2, 3.4.11.4, 3.4.19.13
   H2O + glutathione <=> L-cysteinylglycine + L-glutamate  (intracellular)
   Genes: PCAL_RS09080

8. glutathione:L-amino-acid 5-glutamyltransferase, EC 2.3.2.2
   H(+) + an L-amino acid + glutathione <=> 5-L-glutamyl amino acid + L-cysteinylglycine  (intracellular)
   Genes: PCAL_RS09080 or MetaCyc_GIX2_1756_MONOMER

9. 5-oxo-L-proline amidohydrolase (ATP-hydrolysing), EC 3.5.2.9
   2 H2O + ATP + 5-oxo-L-prolinate <=> H(+) + ADP + L-glutamate + phosphate  (intracellular)
   Genes: MetaCyc_GIX2_436_MONOMER or MetaCyc_GIX2_437_MONOMER

10. Isocitrate:NADP+ oxidoreductase (decarboxylating), EC 1.1.1.42
   CO(2) + 2-oxoglutarate + NADPH <=> NADP(+) + isocitrate(3-)  (intracellular)
   Genes: PCAL_RS03115

11. 6-phospho-D-gluconate:NADP+ 2-oxidoreductase (decarboxylating), EC 1.1.1.-, 1.1.1.44
   CO(2) + D-ribulose 5-phosphate(2-) + NADPH <=> 6-phosphonatooxy-D-gluconate + NADP(+)  (intracellular)
   Genes: MetaCyc_GIX2_718_MONOMER or MetaCyc_GIX2_1160_MONOMER

Subsystem: Glutathione metabolism